A KEGG organism pathway
Organism: Seriola dumerili (greater amberjack) (Eukaryotes > Animals > Fishes > other Teleostei)
The steps and any description are KEGG's general ones. This genome's genes are matched to them by orthology.

[Reactions]
Phosphatidylcholine <=> Arachidonate. Phosphatidylcholine + H2O <=> 1-Acyl-sn-glycero-3-phosphocholine + Arachidonate (R01317, EC 3.1.1.4). Catalysed by secretory phospholipase A2: pla2g10 (111217708), pla2g3 (111217832), 111217959, pla2g12b (111220656), 111227221, 111227744, pla2g1b (111227753), 111236607, 111236628, 111237503; phospholipase B1, membrane-associated: 111216413, plb1 (111225492), si:dkey-177p2.18 (111238803); cytosolic phospholipase A2: zmp:0000000629 (111217737), pla2g4ab (111232269); calcium-independent phospholipase A2: pla2g6 (111216730); HRAS-like suppressor 3: 111226148, 111232445, 111232453, 111232455.
Arachidonate => Prostaglandin G2. Arachidonate + 2 Oxygen <=> Prostaglandin G2 (R01590, EC 1.14.99.1). Catalysed by prostaglandin-endoperoxide synthase 1: ptgs1 (111236442), 111239897; prostaglandin-endoperoxide synthase 2: ptgs2b (111219627).
Prostaglandin G2 => Prostaglandin H2. Prostaglandin H2 + Acceptor + H2O <=> Prostaglandin G2 + Reduced acceptor (R00073, EC 1.14.99.1). Catalysed by prostaglandin-endoperoxide synthase 1: ptgs1, 111239897; prostaglandin-endoperoxide synthase 2: ptgs2b.
Prostaglandin F2alpha => 15-Keto-prostaglandin F2alpha. Prostaglandin F2alpha + NAD+ <=> 15-Keto-prostaglandin F2alpha + NADH + H+ (R02683, EC 1.1.1.141). Catalysed by 15-hydroxyprostaglandin dehydrogenase (NAD): zgc:56585 (111234399), hpgd (111239681).
Prostaglandin H2 <=> Prostaglandin E2 (R02265, EC 5.3.99.3). Catalysed by microsomal prostaglandin-E synthase 2: ptgesl (111238544); microsomal prostaglandin-E synthase 1: ptges (111237370); cytosolic prostaglandin-E synthase: ptges3 (111217382), ptges3a (111218973).
Prostaglandin E2 => (5Z,13E)-11alpha-Hydroxy-9,15-dioxoprost-5,13-dienoate. Prostaglandin E2 + NAD+ <=> (5Z,13E)-11alpha-Hydroxy-9,15-dioxoprost-5,13-dienoate + NADH + H+ (R02580, EC 1.1.1.141). Catalysed by 15-hydroxyprostaglandin dehydrogenase (NAD): zgc:56585, hpgd.
(5Z,13E)-11alpha-Hydroxy-9,15-dioxoprost-5,13-dienoate => (5Z)-11alpha-Hydroxy-9,15-dioxoprostanoate. (5Z)-11alpha-Hydroxy-9,15-dioxoprostanoate + NAD+ <=> (5Z,13E)-11alpha-Hydroxy-9,15-dioxoprost-5,13-dienoate + NADH + H+ (R04556, EC 1.3.1.48). Catalysed by prostaglandin reductase 3: zadh2 (111227691); prostaglandin reductase 1: ptgr1 (111235635); prostaglandin reductase 2: ptgr2 (111225408).
(5Z,13E)-11alpha-Hydroxy-9,15-dioxoprost-5,13-dienoate => (5Z)-11alpha-Hydroxy-9,15-dioxoprostanoate. (5Z)-11alpha-Hydroxy-9,15-dioxoprostanoate + NADP+ <=> (5Z,13E)-11alpha-Hydroxy-9,15-dioxoprost-5,13-dienoate + NADPH + H+ (R04557, EC 1.3.1.48). Catalysed by prostaglandin reductase 3: zadh2; prostaglandin reductase 1: ptgr1; prostaglandin reductase 2: ptgr2.
Prostaglandin E2 => Prostaglandin F2alpha. Prostaglandin F2alpha + NADP+ <=> Prostaglandin E2 + NADPH + H+ (R02581, EC 1.1.1.184, 1.1.1.189). Catalysed by carbonyl reductase 1: cbr1 (111223859).
Prostaglandin H2 <=> Prostaglandin D2 (R02266, EC 5.3.99.2). Catalysed by prostaglandin-H2 D-isomerase: zgc:153704 (111234505), 111237257, ptgdsa (111238768).
Prostaglandin H2 <=> Prostaglandin I2 (R02267, EC 5.3.99.4). Catalysed by prostacyclin synthase: ptgis (111222105), ptgis (111222893).
Prostaglandin H2 <=> Thromboxane A2 (R02268, EC 5.3.99.5). Catalysed by thromboxane-A synthase: tbxas1 (111228551).
Prostaglandin H2 => Prostaglandin F2alpha. Thioredoxin + Prostaglandin H2 <=> Thioredoxin disulfide + Prostaglandin F2alpha (R09506, EC 1.11.1.20). Catalysed by prostamide/prostaglandin F2alpha synthase: prxl2b (111223974).
15(S)-HPETE => (15S)-15-Hydroxy-5,8,11-cis-13-trans-eicosatetraenoate. 2 Glutathione + 15(S)-HPETE <=> Glutathione disulfide + (15S)-15-Hydroxy-5,8,11-cis-13-trans-eicosatetraenoate + H2O (R07035, EC 1.11.1.12). Catalysed by phospholipid-hydroperoxide glutathione peroxidase: 111229087, gpx4a (111231965).
15(S)-HPETE <=> 15H-11,12-EETA (R07042, EC 1.14.14.1). Catalysed by cytochrome P450 family 2 subfamily J: 111232055, 111232106.
15H-11,12-EETA => 11,12,15-THETA. 15H-11,12-EETA + H2O <=> 11,12,15-THETA (R07044, EC 1.14.14.1). Catalysed by cytochrome P450 family 2 subfamily J: 111232055, 111232106.
15(S)-HPETE <=> 11H-14,15-EETA (R07043, EC 1.14.14.1). Catalysed by cytochrome P450 family 2 subfamily J: 111232055, 111232106.
11H-14,15-EETA => 11,14,15-THETA. 11H-14,15-EETA + H2O <=> 11,14,15-THETA (R07045, EC 1.14.14.1). Catalysed by cytochrome P450 family 2 subfamily J: 111232055, 111232106.
Arachidonate => 5(S)-HPETE. Arachidonate + Oxygen <=> 5(S)-HPETE (R01595, EC 1.13.11.34). Catalysed by arachidonate 5-lipoxygenase: alox5a (111235185).
5(S)-HPETE => Leukotriene A4. 5(S)-HPETE <=> Leukotriene A4 + H2O (R03058, EC 1.13.11.34). Catalysed by arachidonate 5-lipoxygenase: alox5a.
Leukotriene A4 => Leukotriene B4. Leukotriene A4 + H2O <=> Leukotriene B4 (R03057, EC 3.3.2.6). Catalysed by leukotriene-A4 hydrolase: lta4h (111229495).
Leukotriene B4 => 12-Keto-leukotriene B4. Leukotriene B4 + NAD+ <=> 12-Keto-leukotriene B4 + H+ + NADH (R03863, EC 1.3.1.48). Catalysed by prostaglandin reductase 3: zadh2; prostaglandin reductase 1: ptgr1; prostaglandin reductase 2: ptgr2.
Leukotriene B4 => 12-Keto-leukotriene B4. Leukotriene B4 + NADP+ <=> 12-Keto-leukotriene B4 + H+ + NADPH (R03864, EC 1.3.1.48). Catalysed by prostaglandin reductase 3: zadh2; prostaglandin reductase 1: ptgr1; prostaglandin reductase 2: ptgr2.
Leukotriene A4 => Leukotriene C4. Leukotriene A4 + Glutathione <=> Leukotriene C4 (R03059, EC 4.4.1.20). Catalysed by leukotriene-C4 synthase: ltc4s (111235924).
Leukotriene C4 => Leukotriene D4. Leukotriene C4 + H2O <=> Leukotriene D4 + L-Glutamate (R09875, EC 3.4.19.14). Catalysed by gamma-glutamyltranspeptidase / glutathione hydrolase / leukotriene-C4 hydrolase: ggt1a (111230875), ggt5a (111230947), ggt5b (111234223), ggt1b (111234237).
5(S)-HPETE => 5(S)-HETE. 2 Glutathione + 5(S)-HPETE <=> Glutathione disulfide + 5(S)-HETE + H2O (R07034, EC 1.11.1.12). Catalysed by phospholipid-hydroperoxide glutathione peroxidase: 111229087, gpx4a.
Arachidonate => 12(S)-HPETE. Arachidonate + Oxygen <=> 12(S)-HPETE (R01596, EC 1.13.11.31). Catalysed by arachidonate 12-lipoxygenase: alox12 (111223569).
12(S)-HPETE <=> Hepoxilin A3 (R07039, EC 5.4.4.7). Catalysed by hydroperoxy icosatetraenoate dehydratase/isomerase: 111236613, 111236740, 111236750, 111236756.
12(S)-HPETE <=> Hepoxilin B3 (R07040, EC 5.4.4.7). Catalysed by hydroperoxy icosatetraenoate dehydratase/isomerase: 111236613, 111236740, 111236750, 111236756.
12(S)-HPETE => 12(S)-HETE. 2 Glutathione + 12(S)-HPETE <=> Glutathione disulfide + 12(S)-HETE + H2O (R13043, EC 1.11.1.12). Catalysed by phospholipid-hydroperoxide glutathione peroxidase: 111229087, gpx4a.
12(S)-HPETE => 12-OxoETE. 12(S)-HPETE <=> 12-OxoETE + H2O (R13045, EC 4.2.1.152). Catalysed by hydroperoxy icosatetraenoate dehydratase/isomerase: 111236613, 111236740, 111236750, 111236756.
12(R)-HPETE => 12-OxoETE. 12(R)-HPETE <=> 12-OxoETE + H2O (R13044, EC 4.2.1.152). Catalysed by hydroperoxy icosatetraenoate dehydratase/isomerase: 111236613, 111236740, 111236750, 111236756.
Arachidonate => 20-HETE. Arachidonate + [Reduced NADPH---hemoprotein reductase] + Oxygen <=> 20-HETE + [Oxidized NADPH---hemoprotein reductase] + H2O (R07041, EC 1.14.14.80). Catalysed by long-chain fatty acid omega-monooxygenase: cyp2u1 (111236653).
Arachidonate => 19(S)-HETE. Arachidonate + [Reduced NADPH---hemoprotein reductase] + Oxygen <=> 19(S)-HETE + [Oxidized NADPH---hemoprotein reductase] + H2O (R07046, EC 1.14.14.1, 1.14.14.80). Catalysed by cytochrome P450 family 2 subfamily J: 111232055, 111232106; long-chain fatty acid omega-monooxygenase: cyp2u1.
Arachidonate => 14,15-EET. Arachidonate + Oxygen + NADPH + H+ <=> 14,15-EET + NADP+ + H2O (R07048, EC 1.14.14.1). Catalysed by cytochrome P450 family 2 subfamily J: 111232055, 111232106.
14,15-EET => 14,15-DHET. 14,15-EET + H2O <=> 14,15-DHET (R07108, EC 3.3.2.10). Catalysed by soluble epoxide hydrolase / lipid-phosphate phosphatase: ephx2 (111234755).
Arachidonate => 11,12-EET. Arachidonate + Oxygen + NADPH + H+ <=> 11,12-EET + NADP+ + H2O (R07050, EC 1.14.14.1). Catalysed by cytochrome P450 family 2 subfamily J: 111232055, 111232106.
11,12-EET => 11,12-DHET. 11,12-EET + H2O <=> 11,12-DHET (R07109, EC 3.3.2.10). Catalysed by soluble epoxide hydrolase / lipid-phosphate phosphatase: ephx2.
Arachidonate => 8,9-EET. Arachidonate + Oxygen + NADPH + H+ <=> 8,9-EET + NADP+ + H2O (R07051, EC 1.14.14.1). Catalysed by cytochrome P450 family 2 subfamily J: 111232055, 111232106.
8,9-EET => 8,9-DHET. 8,9-EET + H2O <=> 8,9-DHET (R07110, EC 3.3.2.10). Catalysed by soluble epoxide hydrolase / lipid-phosphate phosphatase: ephx2.
Arachidonate => 5,6-EET. Arachidonate + Oxygen + NADPH + H+ <=> 5,6-EET + NADP+ + H2O (R07052, EC 1.14.14.1). Catalysed by cytochrome P450 family 2 subfamily J: 111232055, 111232106.
5,6-EET => 5,6-DHET. 5,6-EET + H2O <=> 5,6-DHET (R07111, EC 3.3.2.10). Catalysed by soluble epoxide hydrolase / lipid-phosphate phosphatase: ephx2.

Name of this pathway: Arachidonic acid metabolism - Seriola dumerili (greater amberjack)
KEGG pathway sdu00590
Class: Metabolism > Lipid metabolism
